Organism: Simkania negevensis Z. Proteins placed by automatic annotation (unreviewed entries).

Sub-pathway: (S)-malate from fumarate
Step 1 of 1: fumarate hydratase (EC 4.2.1.2). Genes: fumC (SNE_A14840, F8L946)
  (S)-malate = fumarate + H2O [RHEA:12460]

Sub-pathway: succinate from succinyl-CoA (ligase route)
Step 1 of 1: succinate--CoA ligase (ADP-forming) (EC 6.2.1.5); succinate--CoA ligase (GDP-forming) (EC 6.2.1.4). Genes: sucD (SNE_A16800, F8L9M0), sucC (SNE_A16810, F8L9M1)
  succinate + ATP + CoA = succinyl-CoA + ADP + phosphate [RHEA:17661]
  GTP + succinate + CoA = succinyl-CoA + GDP + phosphate [RHEA:22120]

Not placed at a step:
Other members. Genes: cIT (SNE_A07020, F8L764)

Pathway: tricarboxylic acid cycle (carbohydrate metabolism) in Simkania negevensis Z.
